Organism: Minwuia thermotolerans. Proteins placed by automatic annotation (unreviewed entries).

Sub-pathway: FMN from riboflavin (ATP route)
Step 1 of 1: riboflavin kinase (EC 2.7.1.26); FAD synthase (EC 2.7.7.2). Genes: CVT23_20170 (A0A2M9FWE7)
  riboflavin + ATP = FMN + ADP + H(+) [RHEA:14357]
  FMN + ATP + H(+) = FAD + diphosphate [RHEA:17237]

Pathway: FMN biosynthesis (cofactor biosynthesis) in Minwuia thermotolerans.
